Organism: Acidiplasma sp., genome GCF_031201125.1 (Thermoplasmatota); 1 of 2 orthologous groups of one pathway present.

- AsnB, Asparagine synthetase B (glutamine-hydrolyzing) (COG0367; EC 6.3.5.4): RE470_RS02710 (WP_048102231.1, 236 aa)
Not found in this genome: AsnA (COG2502)

Pathway or system: Asparagine biosynthesis.
